A KEGG organism pathway
Organism: Methylomusa anaerophila (Prokaryotes > Bacteria > other Bacillota > Methylomusa)
Derived from the reference map by orthology, which does not show that the pathway is active here.

Reactions
* 1-Hydroxymethylnaphthalene => 1-Naphthaldehyde. 1-Hydroxymethylnaphthalene + NAD+ <=> 1-Naphthaldehyde + NADH + H+ (R06917, EC 1.1.1.1). Catalysed by alcohol dehydrogenase: adhB (MAMMFC1_02167).
* (2-Naphthyl)methanol => 2-Naphthaldehyde. (2-Naphthyl)methanol + NAD+ <=> 2-Naphthaldehyde + NADH + H+ (R06927, EC 1.1.1.1). Catalysed by alcohol dehydrogenase: adhB.

This pathway is Naphthalene degradation - Methylomusa anaerophila.
KEGG pathway mana00626
Class: Metabolism > Xenobiotics biodegradation and metabolism
